Organism: Gossypium hirsutum
Source: MapMan bin assignment (PLAZA 5.0)

Genes assigned to this bin (2):
- Gohir.D04G021000
- Gohir.A05G393800

MapMan bin: Carbohydrate metabolism > starch metabolism > degradation > dephosphorylation > phosphoglucan phosphatase (SEX4)
Identifier: 3.2.3.2.1
Parent bin: Carbohydrate metabolism > starch metabolism > degradation > dephosphorylation
